Organism: Physcomitrium patens
Source: MapMan bin assignment (MapMan store resource 542)

Ubiquitin adaptor protein (4):
pp3c2_16300v3.1, pp3c23_19630v3.1, pp3c20_7060v3.1, pp3c1_21160v3.1

Deubiquitination (6):
pp3c13_4580v3.1 pp3c17_10020v3.1 pp3c24_13730v3.1 pp3c5_10200v3.1 pp3c6_16700v3.1 pp3c8_14930v3.1

MapMan bin: Vesicle trafficking > endocytic trafficking > ubiquitylated cargo adaptation
Identifier: 22.3.2
Parent bin: Vesicle trafficking > endocytic trafficking
Child terms with annotated genes: Vesicle trafficking > endocytic trafficking > ubiquitylated cargo adaptation > ubiquitin adaptor protein (TOL) (4); Vesicle trafficking > endocytic trafficking > ubiquitylated cargo adaptation > cargo deubiquitination (6)
